Pathway: Motor proteins - Encephalitozoon hellem
KEGG pathway ehe04814
Organism: Encephalitozoon hellem (Eukaryotes > Fungi > Fungi incertae sedis > Microsporidia)
Genes are placed on KEGG's reference pathway by orthology. The organism may not use every step.
Class: Cellular Processes > Cell motility

## Genes
* EHEL_071170: alpha tubulin [K07374]
* EHEL_030720: beta-tubulin [K07375]
* EHEL_080630: gamma-tubulin [K10389]
* EHEL_101010: kinesin-like protein [K11498]
* EHEL_111910: kinesin motor domain-containing protein [K10403]
* EHEL_080850: kinesin-like protein [K10400]
* EHEL_110330: kinesin motor domain-containing protein [K10393]
* EHEL_100330: kinesin-like protein [K10405; EC 5.6.1.4]
* EHEL_092020: myosin heavy chain [K10357]
* EHEL_040920: myosin heavy chain [K10352]
* EHEL_031510: Ca2+-binding protein [K12757]
* EHEL_071470: hypothetical protein [K10374]
